CTP biosynthesis via de novo pathway in Celeribacter indicus

Class: Pyrimidine metabolism. Proteins placed by automatic annotation (unreviewed entries).

Sub-pathway: UDP from UMP (UMPK route)
Step 1 of 1: UMP kinase (EC 2.7.4.22). Genes: pyrH (P73_2621, A0A0B5E2S9)
  UMP + ATP = UDP + ADP [RHEA:24400]

Sub-pathway: CTP from UDP
Step 2 of 2: CTP synthase (glutamine hydrolyzing) (EC 6.3.4.2). Genes: pyrG (P73_3515, A0A0B5E4E4)
  UTP + L-glutamine + ATP + H2O = CTP + L-glutamate + ADP + phosphate + 2 H(+) [RHEA:26426]
  L-glutamine + H2O = L-glutamate + NH4(+) [RHEA:15889]
  UTP + NH4(+) + ATP = CTP + ADP + phosphate + 2 H(+) [RHEA:16597]
